Other glycan degradation - Brevundimonas goettingensis
KEGG pathway bgoe00511
Organism: Brevundimonas goettingensis (Prokaryotes > Bacteria > Alphaproteobacteria > Brevundimonas)
The steps and any description are KEGG's general ones. This genome's genes are matched to them by orthology.
Class: Metabolism > Glycan biosynthesis and metabolism

Genes:
* IFJ75_11130: DUF4982 domain-containing protein [K01190; EC 3.2.1.23]
* IFJ75_11425: glycoside hydrolase family 2 protein [K01192; EC 3.2.1.25]
* IFJ75_00920: N(4)-(beta-N-acetylglucosaminyl)-L-asparaginase [K01444; EC 3.5.1.26]
